Organism: Oropetium thomaeum
Source: MapMan bin assignment (PLAZA 5.0)

Genes assigned to this bin (8):
Ot_Chr6_g08904 Ot_Chr1_g04718 Ot_Chr1_g20940 Ot_Chr1_g09360 Ot_Chr4_gn35403 Ot_Chr7_g23118 Ot_Chr5_g03377 Ot_Chr4_g07908

MapMan bin: Protein modification > hydroxylation > prolyl hydroxylase
Identifier: 18.9.1
Parent bin: Protein modification > hydroxylation
